L-valine biosynthesis in Streptomyces sporangiiformans

Class: Amino-acid biosynthesis. Proteins placed by automatic annotation (unreviewed entries).

Sub-pathway: L-valine from pyruvate
Step 1 of 4: acetolactate synthase (EC 2.2.1.6). Genes: FGD71_045355 (A0A505CUN9), ilvN (FGD71_045360, A0A505CW43), ilvN (FGD71_046375, A0A505DCV7)
  2 pyruvate + H(+) = (2S)-2-acetolactate + CO2 [RHEA:25249]
Step 2 of 4: ketol-acid reductoisomerase (NADP(+)) (EC 1.1.1.86); ketol-acid reductoisomerase [NAD(P)(+)] (EC 1.1.1.383). Genes: ilvC (FGD71_045365, A0A505D298)
  (2R)-2,3-dihydroxy-3-methylbutanoate + NADP(+) = (2S)-2-acetolactate + NADPH + H(+) [RHEA:22068]
  (2R,3R)-2,3-dihydroxy-3-methylpentanoate + NADP(+) = (S)-2-ethyl-2-hydroxy-3-oxobutanoate + NADPH + H(+) [RHEA:13493]
Step 3 of 4: dihydroxy-acid dehydratase (EC 4.2.1.9). Genes: ilvD (FGD71_017530, A0A505DIZ5)
  (2R,3R)-2,3-dihydroxy-3-methylpentanoate = (S)-3-methyl-2-oxopentanoate + H2O [RHEA:27694]
  (2R)-2,3-dihydroxy-3-methylbutanoate = 3-methyl-2-oxobutanoate + H2O [RHEA:24809]
Step 4 of 4: branched-chain-amino-acid transaminase (EC 2.6.1.42). Genes: FGD71_015755 (A0A505DFC3)
  L-isoleucine + 2-oxoglutarate = (S)-3-methyl-2-oxopentanoate + L-glutamate [RHEA:24801]
  L-valine + 2-oxoglutarate = 3-methyl-2-oxobutanoate + L-glutamate [RHEA:24813]
  L-leucine + 2-oxoglutarate = 4-methyl-2-oxopentanoate + L-glutamate [RHEA:18321]

Not placed at a step:
Other members. Genes: FGD71_009115 (A0A505DGX8)
